Cytoskeleton organisation > microtubular network > microtubule dynamics > cortical microtubule organisation > regulatory protein (CORD)
Cardamine hirsuta, MapMan bin assignment (PLAZA 5.0)

Identifier: 20.1.5.4.2
Parent bin: Cytoskeleton organisation > microtubular network > microtubule dynamics > cortical microtubule organisation

Genes assigned to this bin (7):
CARHR063520 CARHR089030 CARHR008680 CARHR095060 CARHR125630 CARHR024210 CARHR218940
